# Glycosaminoglycan biosynthesis - heparan sulfate / heparin - Bradysia coprophila
KEGG pathway bcoo00534
Organism: Bradysia coprophila (Eukaryotes > Animals > Insects > Diptera)
Derived from the reference map by orthology, which does not show that the pathway is active here.
Class: Metabolism > Glycan biosynthesis and metabolism

[Glycosaminoglycan biosynthesis, linkage tetrasaccharide (module M00057, complete in this genome)]
1. [Protein]-L-serine => (Xyl)1 (Ser)1. UDP-D-xylose + [Protein]-L-serine <=> UDP + G00154 (R05925, EC 2.4.2.26). Catalysed by protein xylosyltransferase: oxt (119080677).
2. (Xyl)1 (Ser)1 => (Gal)1 (Xyl)1 (Ser)1. UDP-D-galactose + G00154 <=> UDP + G00155 (R05926, EC 2.4.1.133). Catalysed by xylosylprotein 4-beta-galactosyltransferase: beta4GalT7 (119069871).
3. (Gal)1 (Xyl)1 (Ser)1 => (Gal)2 (Xyl)1 (Ser)1. UDP-D-galactose + G00155 <=> UDP + G00156 (R05927, EC 2.4.1.134). Catalysed by galactosylxylosylprotein 3-beta-galactosyltransferase: beta3GalTII (119078669).
4. (Gal)2 (Xyl)1 (Ser)1 => (Gal)2 (GlcA)1 (Xyl)1 (Ser)1. UDP-D-glucuronate + G00156 <=> UDP + G00157 (R05928, EC 2.4.1.135). Catalysed by galactosylgalactosylxylosylprotein 3-beta-glucuronosyltransferase 3: GlcAT-I (119078086).

[Glycosaminoglycan biosynthesis, heparan sulfate backbone (module M00059, complete in this genome)]
1. (Gal)2 (GlcA)1 (Xyl)1 (Ser)1 => (Gal)2 (GlcA)1 (GlcNAc)1 (Xyl)1 (Ser)1. UDP-N-acetyl-D-glucosamine + G00157 <=> UDP + G00162 (R05930, EC 2.4.1.223). Catalysed by alpha-1,4-N-acetylglucosaminyltransferase EXTL3: botv (119068893).
2. (Gal)2 (GlcA)1 (GlcNAc)1 (Xyl)1 (Ser)1 => (Gal)2 (GlcA)2 (GlcNAc)1 (Xyl)1 (Ser)1. UDP-D-glucuronate + G00162 <=> UDP + G00163 (R05935, EC 2.4.1.225). Catalysed by glucuronyl/N-acetylglucosaminyl transferase EXT1: ttv (119078978); glucuronyl/N-acetylglucosaminyl transferase EXT2: sotv (119081884).
3. (Gal)2 (GlcA)2 (GlcNAc)1 (Xyl)1 (Ser)1 => (Gal)2 (GlcA)2 (GlcNAc)2 (Xyl)1 (Ser)1. UDP-N-acetyl-D-glucosamine + G00163 <=> UDP + G00164 (R05936, EC 2.4.1.224). Catalysed by alpha-1,4-N-acetylglucosaminyltransferase EXTL3: botv.

[Further reactions]
  G00164 + UDP-D-glucuronate <=> G00165 + UDP (R10138, EC 2.4.1.225). Catalysed by glucuronyl/N-acetylglucosaminyl transferase EXT1: ttv; glucuronyl/N-acetylglucosaminyl transferase EXT2: sotv.
  G00165 + UDP-N-acetyl-D-glucosamine <=> G13062 + UDP (R10139, EC 2.4.1.224). Catalysed by glucuronyl/N-acetylglucosaminyl transferase EXT1: ttv; glucuronyl/N-acetylglucosaminyl transferase EXT2: sotv.

[Other genes on the map]
  Hsepi (119081361): D-glucuronyl C5-epimerase B isoform X1 [K01793; EC 5.1.3.17]
  Hs2st (119084623): heparan sulfate 2-O-sulfotransferase HS2ST1 [K02513; EC 2.8.2.-]
  Hs6st (119077582): heparan sulfate 6-O-sulfotransferase HS6ST1 [K02514; EC 2.8.2.-]
  sfl (119081074): bifunctional heparan sulfate N-deacetylase/N-sulfotransferase [K02577; EC 3.5.1.-, 2.8.2.8]
  Hs3st-B (119068046): heparan sulfate glucosamine 3-O-sulfotransferase 6 [K07809; EC 2.8.2.30]
  Hs3st-A (119073983): heparan sulfate glucosamine 3-O-sulfotransferase 1 [K08104; EC 2.8.2.23]

[Modules complete in this genome]
  Glycosaminoglycan biosynthesis, linkage tetrasaccharide (M00057)
  Glycosaminoglycan biosynthesis, heparan sulfate backbone (M00059)
